XMP biosynthesis via de novo pathway in Phenylobacterium parvum

Class: Purine metabolism. Proteins placed by automatic annotation (unreviewed entries).

Sub-pathway: XMP from IMP
Step 1 of 1: IMP dehydrogenase (EC 1.1.1.205). Genes: guaB (HYN04_05795, A0A2Z3I0N1)
  IMP + NAD(+) + H2O = XMP + NADH + H(+) [RHEA:11708]
